Organism: Tenacibaculum pelagium. Proteins placed by automatic annotation (unreviewed entries).

Member: N-acetylmuramic acid 6-phosphate etherase (EC 4.2.1.126). Genes: murQ (H3Z83_02010, A0A839AJL7)
  N-acetyl-D-muramate 6-phosphate + H2O = N-acetyl-D-glucosamine 6-phosphate + (R)-lactate [RHEA:26410]

Pathway: N-acetylmuramate degradation (amino-sugar metabolism) in Tenacibaculum pelagium.
